Organism: Manihot esculenta
Source: CassavaCyc table of unknown date (computationally predicted pathway/genome database)

Reaction steps:
1. benzyl alcohol + acetyl-CoA => benzyl acetate + coenzyme A (EC 2.3.1.224)
   enzyme: acetyl-CoA-benzylalcohol acetyltransferase, encoded by Manes.S019900, Manes.S018600, Manes.18G099500, Manes.18G005600, Manes.17G006300, Manes.16G092800, Manes.16G028100, Manes.12G141000, Manes.12G017000, Manes.11G003200, Manes.10G119300, Manes.10G050800, Manes.06G177900, Manes.06G116100, Manes.05G035700, Manes.03G146200, Manes.02G190500, Manes.02G003000
2. benzyl alcohol + benzoyl-CoA => benzyl benzoate + coenzyme A (EC 2.3.1.196)
   enzyme: benzoyl-CoA:benzyl alcohol benzoyltransferase, encoded by Manes.08G158600, Manes.08G158700, Manes.08G158800, Manes.09G131100, Manes.09G131200, Manes.17G034500
3. S-adenosyl-L-methionine + salicylate => methylsalicylate + S-adenosyl-L-homocysteine (EC 2.1.1.274)
   enzyme: S-adenosyl-L-methionine:salicylic acid carboxymethyltransferase, encoded by Manes.01G138500, Manes.01G138600, Manes.02G096900, Manes.02G107100, Manes.10G070800, Manes.10G070900
4. S-adenosyl-L-methionine + benzoate => methyl benzoate + S-adenosyl-L-homocysteine (EC 2.1.1.273)
   no enzyme is linked to this step in the database

Genes (30): Manes.S019900, Manes.S018600, Manes.18G099500, Manes.18G005600, Manes.17G006300, Manes.16G092800, Manes.16G028100, Manes.12G141000, Manes.12G017000, Manes.11G003200, Manes.10G119300, Manes.10G050800, Manes.06G177900, Manes.06G116100, Manes.05G035700, Manes.03G146200, Manes.02G190500, Manes.02G003000, Manes.08G158600, Manes.08G158700, Manes.08G158800, Manes.09G131100, Manes.09G131200, Manes.17G034500, Manes.01G138500, Manes.01G138600, Manes.02G096900, Manes.02G107100, Manes.10G070800, Manes.10G070900

The pathway described above is: volatile benzenoid biosynthesis I (ester formation)

Identifier: PWY-4203
Pathway class: Volatile Benzenoid Biosynthesis
Evidence in the reference record: author statement, experimental
References: PMID 15326281, 12732318, 9489012, 14617060, 12226525

Summary (from the reference record of this pathway):
General information: A broad variety of volatile ester compounds have been found to constitute components of complex cocktails in numerous plants emitted to serve in both reproductive and vegetative processes. More than 1.000 low-molecular-weight organic compounds have been identified to date [PMID 15326281], most of them components of floral scents. The flower volatiles function as pollinator attractants but may also be involved in defense mechanism, such as airborne signals to attract natural predators of herbivores [PMID 12732318], to directly repel herbivores or to activate defense-related genes in neighboring plants or healthy tissue in infected plants. Methylbenzoate, methylsalicylate, benzylbenzoate and benzylacetate are found and investigated in floral scents of Clarkia breweri and Arabidopsis thaliana. Together with cinnamoic esters, terpenoids, fatty acid derivatives, C5-branched compounds, and various nitrogen and sulfur containing compounds [PMID 15326281] benzenoid esters form the core of physiologically active volatiles in plants. Certain volatiles such as methylsalicylate and methyl jasmonate (jasmonic acid biosynthesis) are also thought to be involved in cell-to-cell signaling. Special information: The acetyl CoA:acetyl alcohol acetyltransferase (BEAT) catalyzes the formation of benzylacetate in Clarkia breweri which represents 20 to 40% of the total scent output of this plant. Two other major volatiles benzylbenzoate and methylsalicylate account for 5% each of the scent [PMID 9489012]. In Arabidopsis thaliana the emission of methylsalicylate and methylbenzoate has been observed as a response to biotic and abiotic stress. The enzyme(s) catalyzing those reactions SAMT (salicylic acid methyltransferase) and BAMT (benzoic acid methyltransferase) - together with the THeobromine synthase termed as SABATH family - represent a structural related group with no significant sequence similarity to other methyltransferases. The Arabidopsis thaliana gene AtBSMT1 and its ortholog in Arabidopsis lyrata (AlBSMT1) can use both substrates (salicylic acid, benzoic acid) but express different substrate affinities [PMID 14617060]. Benzoyl-coenzyme A (CoA):benzyl alcohol benzoyl transferase (BEBT) identified from Clarkia breweri catalyzes the formation of benzylbenzoate (a major volatile) with a broader substrate specificity towards other alcohols and acetyl CoAs. Interestingly, the most similar protein to BEBT found in Arabidopsis does not accept benzoyl CoA but catalyzes the formation of cis-3-hexen-1-yl acetate, another green-leaf volatile using acetyl CoA as substrate [PMID 12226525].
